One subsystem of AGORA2 Enterobacter cloacae ERR2221114, a genome-scale metabolic model of Enterobacter cloacae ERR2221114, version 2.01: 392 reactions (part 2 of 2).

197. Glycyl-L-glutamate transport via ABC system, periplasmatic
   ATP [cytosol] + Glycyl-L-glutamate [periplasm] + H2O [cytosol] => ADP [cytosol] + Glycyl-L-glutamate [cytosol] + H+ [cytosol] + phosphate [cytosol]

198. Glycylleucine diffusion extracellular to periplasm
   Glycylleucine [extracellular space] <=> Glycylleucine [periplasm]

199. Transport of Glycylleucine by the Apical Pept1 Amino Acid Transporters, periplasmatic
   Glycylleucine [periplasm] + H+ [periplasm] => Glycylleucine [cytosol] + H+ [cytosol]

200. Glycyl-L-methionine diffusion extracellular to periplasm
   Glycyl-L-methionine [extracellular space] <=> Glycyl-L-methionine [periplasm]

201. Glycyl-L-methionine transport via ABC system, periplasmatic
   ATP [cytosol] + Glycyl-L-methionine [periplasm] + H2O [cytosol] => ADP [cytosol] + Glycyl-L-methionine [cytosol] + H+ [cytosol] + phosphate [cytosol]

202. Glycylphenylalanine diffusion extracellular to periplasm
   Glycylphenylalanine [extracellular space] <=> Glycylphenylalanine [periplasm]

203. Glycyl-L-phenylalanine transport via ABC system, periplasmatic
   ATP [cytosol] + Glycylphenylalanine [periplasm] + H2O [cytosol] => ADP [cytosol] + Glycylphenylalanine [cytosol] + H+ [cytosol] + phosphate [cytosol]

204. Glycylproline diffusion extracellular to periplasm
   Glycylproline [extracellular space] <=> Glycylproline [periplasm]

205. Glycyl-L-proline transport via ABC system, periplasmatic
   ATP [cytosol] + Glycylproline [periplasm] + H2O [cytosol] => ADP [cytosol] + Glycylproline [cytosol] + H+ [cytosol] + phosphate [cytosol]

206. Glycyl-L-tyrosine diffusion extracellular to periplasm
   Glycyl-L-tyrosine [extracellular space] <=> Glycyl-L-tyrosine [periplasm]

207. Glycyl-L-tyrosine transport via ABC system, periplasmatic
   ATP [cytosol] + Glycyl-L-tyrosine [periplasm] + H2O [cytosol] => ADP [cytosol] + Glycyl-L-tyrosine [cytosol] + H+ [cytosol] + phosphate [cytosol]

208. Glycine diffusion extracellular to periplasm
   Glycine [extracellular space] <=> Glycine [periplasm]

209. Glycine Reversible Transport via Proton Symport, periplasmatic
   Glycine [periplasm] + H+ [periplasm] <=> Glycine [cytosol] + H+ [cytosol]

210. Guanosine diffusion extracellular to periplasm
   Guanosine [extracellular space] <=> Guanosine [periplasm]

211. Guanosine Transport in via Proton Symport Reversible, periplasmatic
   Guanosine [periplasm] + H+ [periplasm] <=> Guanosine [cytosol] + H+ [cytosol]

212. Water diffusion extracellular to periplasm
   H2O [extracellular space] <=> H2O [periplasm]

213. H2O Transport via Diffusion, periplasmatic
   H2O [periplasm] <=> H2O [cytosol]

214. Hexadecanoate (n-C16:0) diffusion extracellular to periplasm
   Hexadecanoate (n-C16:0) [extracellular space] <=> Hexadecanoate (n-C16:0) [periplasm]

215. Hexadecanoate transport via proton symport, periplasmatic
   H+ [periplasm] + Hexadecanoate (n-C16:0) [periplasm] => H+ [cytosol] + Hexadecanoate (n-C16:0) [cytosol]

216. hexanesulfonate diffusion extracellular to periplasm
   hexanesulfonate [extracellular space] <=> hexanesulfonate [periplasm]

217. hexanesulfonate transport via ABC system, periplasmatic
   ATP [cytosol] + H2O [cytosol] + hexanesulfonate [periplasm] => ADP [cytosol] + H+ [cytosol] + hexanesulfonate [cytosol] + phosphate [cytosol]

218. Mercury (Hg+2) ABC transporter, periplasmatic
   ATP [cytosol] + H2O [cytosol] + Hg2+ [cytosol] => ADP [cytosol] + H+ [cytosol] + Hg2+ [periplasm] + phosphate [cytosol]

219. Hg2+ diffusion extracellular to periplasm
   Hg2+ [extracellular space] <=> Hg2+ [periplasm]

220. L-histidine diffusion extracellular to periplasm
   L-histidine [extracellular space] <=> L-histidine [periplasm]

221. L-histidine transport via ABC system, periplasmatic, EC 3.6.3.21
   ATP [cytosol] + H2O [cytosol] + L-histidine [periplasm] => ADP [cytosol] + H+ [cytosol] + L-histidine [cytosol] + phosphate [cytosol]

222. Hypoxanthine diffusion extracellular to periplasm
   Hypoxanthine [extracellular space] <=> Hypoxanthine [periplasm]

223. Hypoxanthine transport irreversible, periplasmatic
   Hypoxanthine [periplasm] => Hypoxanthine [cytosol]

224. proton diffusion extracellular to periplasm
   H+ [extracellular space] <=> H+ [periplasm]

225. L-isoleucine diffusion extracellular to periplasm
   L-isoleucine [extracellular space] <=> L-isoleucine [periplasm]

226. L-isoleucine transport via ABC system, periplasmatic
   ATP [cytosol] + H2O [cytosol] + L-isoleucine [periplasm] => ADP [cytosol] + H+ [cytosol] + L-isoleucine [cytosol] + phosphate [cytosol]

227. L-isoleucine reversible transport via proton symport, periplasmatic
   H+ [periplasm] + L-isoleucine [periplasm] <=> H+ [cytosol] + L-isoleucine [cytosol]

228. Inosine diffusion extracellular to periplasm
   Inosine [extracellular space] <=> Inosine [periplasm]

229. Inosine Transport in via Proton Symport, Reversible, periplasmatic
   H+ [periplasm] + Inosine [periplasm] <=> H+ [cytosol] + Inosine [cytosol]

230. Isethionic acid diffusion extracellular to periplasm
   Isethionic acid [extracellular space] <=> Isethionic acid [periplasm]

231. isethionate transport via ABC system, periplasmatic
   ATP [cytosol] + H2O [cytosol] + Isethionic acid [periplasm] => ADP [cytosol] + H+ [cytosol] + Isethionic acid [cytosol] + phosphate [cytosol]

232. potassium diffusion extracellular to periplasm
   potassium [extracellular space] <=> potassium [periplasm]

233. potassium transport via uniport reversible (facilitated diffusion), periplasmatic
   potassium [periplasm] <=> potassium [cytosol]

234. potassium proton antiporter irreversible, periplasmatic
   H+ [periplasm] + potassium [cytosol] => H+ [cytosol] + potassium [periplasm]

235. D-lactate diffusion extracellular to periplasm
   D-lactate [extracellular space] <=> D-lactate [periplasm]

236. D-Lactate Transport via Proton Symport, periplasmatic
   H+ [periplasm] + D-lactate [periplasm] <=> H+ [cytosol] + D-lactate [cytosol]

237. L-lactate diffusion extracellular to periplasm
   L-lactate [extracellular space] <=> L-lactate [periplasm]

238. L-Lactate Reversible Transport via Proton Symport, periplasmatic
   H+ [periplasm] + L-lactate [periplasm] <=> H+ [cytosol] + L-lactate [cytosol]

239. Lactose diffusion extracellular to periplasm
   Lactose [extracellular space] <=> Lactose [periplasm]

240. lactose transport via ABC system (import), periplasmatic
   ATP [cytosol] + H2O [cytosol] + Lactose [periplasm] => ADP [cytosol] + H+ [cytosol] + Lactose [cytosol] + phosphate [cytosol]

241. Lactose transport via proton symport, periplasmatic
   H+ [periplasm] + Lactose [periplasm] <=> H+ [cytosol] + Lactose [cytosol]

242. L-cysteate(1-) diffusion extracellular to periplasm
   L-cysteate(1-) [extracellular space] <=> L-cysteate(1-) [periplasm]

243. L-cysteate transport via ABC system, periplasmatic
   L-cysteate(1-) [periplasm] + ATP [cytosol] + H2O [cytosol] => L-cysteate(1-) [cytosol] + ADP [cytosol] + H+ [cytosol] + phosphate [cytosol]

244. L-leucine diffusion extracellular to periplasm
   L-leucine [extracellular space] <=> L-leucine [periplasm]

245. L-leucine transport via ABC system, periplasmatic
   ATP [cytosol] + H2O [cytosol] + L-leucine [periplasm] => ADP [cytosol] + H+ [cytosol] + L-leucine [cytosol] + phosphate [cytosol]

246. L-leucine reversible transport via proton symport, periplasmatic
   H+ [periplasm] + L-leucine [periplasm] <=> H+ [cytosol] + L-leucine [cytosol]

247. L-lysine diffusion extracellular to periplasm
   L-lysine [extracellular space] <=> L-lysine [periplasm]

248. L-lysine transport via ABC system, periplasmatic, EC 3.6.3.21
   ATP [cytosol] + H2O [cytosol] + L-lysine [periplasm] => ADP [cytosol] + H+ [cytosol] + L-lysine [cytosol] + phosphate [cytosol]

249. L-lysine reversible transport via proton symport, periplasmatic
   H+ [periplasm] + L-lysine [periplasm] <=> H+ [cytosol] + L-lysine [cytosol]

250. Maltohexaose diffusion extracellular to periplasm
   Maltohexaose [extracellular space] <=> Maltohexaose [periplasm]

251. maltohexaose transport via ABC system, periplasmatic
   ATP [cytosol] + H2O [cytosol] + Maltohexaose [periplasm] => ADP [cytosol] + H+ [cytosol] + Maltohexaose [cytosol] + phosphate [cytosol]

252. maltotriose diffusion extracellular to periplasm
   maltotriose [extracellular space] <=> maltotriose [periplasm]

253. Maltotriose transport via ABC system, periplasmatic, EC 3.6.3
   ATP [cytosol] + H2O [cytosol] + maltotriose [periplasm] => ADP [cytosol] + H+ [cytosol] + maltotriose [cytosol] + phosphate [cytosol]

254. Maltose diffusion extracellular to periplasm
   Maltose [extracellular space] <=> Maltose [periplasm]

255. maltose transport via ABC system, periplasmatic, EC 3.6.3.19
   ATP [cytosol] + H2O [cytosol] + Maltose [periplasm] => ADP [cytosol] + H+ [cytosol] + Maltose [cytosol] + phosphate [cytosol]

256. maltose transport via PEP:Pyr PTS, periplasmatic
   Maltose [periplasm] + Phosphoenolpyruvate [cytosol] => Maltose 6-phosphate [cytosol] + Pyruvate [cytosol]

257. (S)-malate(2-) diffusion extracellular to periplasm
   L-malate [extracellular space] <=> L-malate [periplasm]

258. Malate transport via proton symport (2 H), periplasmatic
   2 H+ [periplasm] + L-malate [periplasm] => 2 H+ [cytosol] + L-malate [cytosol]

259. L-malate reversible transport via proton symport, periplasmatic
   H+ [periplasm] + L-malate [periplasm] <=> H+ [cytosol] + L-malate [cytosol]

260. D-Mannose 6-phosphate diffusion extracellular to periplasm
   D-Mannose 6-phosphate [extracellular space] <=> D-Mannose 6-phosphate [periplasm]

261. Mannose-6-phosphate transport via phosphate antiport, periplasmatic
   D-Mannose 6-phosphate [periplasm] + 2 phosphate [cytosol] => D-Mannose 6-phosphate [cytosol] + 2 phosphate [periplasm]

262. mannotriose (beta-1,4) diffusion extracellular to periplasm
   mannotriose (beta-1,4) [extracellular space] <=> mannotriose (beta-1,4) [periplasm]

263. mannotriose transport via ABC transporter, periplasmatic
   ATP [cytosol] + H2O [cytosol] + mannotriose (beta-1,4) [periplasm] => ADP [cytosol] + H+ [cytosol] + mannotriose (beta-1,4) [cytosol] + phosphate [cytosol]

264. D-Mannose diffusion extracellular to periplasm
   D-Mannose [extracellular space] <=> D-Mannose [periplasm]

265. mannose transport via ABC transporter, periplasmatic
   ATP [cytosol] + H2O [cytosol] + D-Mannose [periplasm] => ADP [cytosol] + H+ [cytosol] + D-Mannose [cytosol] + phosphate [cytosol]

266. D-mannose transport via PEP:Pyr PTS, periplasmatic
   D-Mannose [periplasm] + Phosphoenolpyruvate [cytosol] => D-Mannose 6-phosphate [cytosol] + Pyruvate [cytosol]

267. Melibiose diffusion extracellular to periplasm
   Melibiose [extracellular space] <=> Melibiose [periplasm]

268. melibiose transport via ABC system (import), periplasmatic
   ATP [cytosol] + H2O [cytosol] + Melibiose [periplasm] => ADP [cytosol] + H+ [cytosol] + Melibiose [cytosol] + phosphate [cytosol]

269. L-methionyl-L-alanine diffusion extracellular to periplasm
   L-methionyl-L-alanine [extracellular space] <=> L-methionyl-L-alanine [periplasm]

270. L-methionyl-L-alanine transport via ABC system, periplasmatic
   ATP [cytosol] + H2O [cytosol] + L-methionyl-L-alanine [periplasm] => ADP [cytosol] + H+ [cytosol] + L-methionyl-L-alanine [cytosol] + phosphate [cytosol]

271. L-methionine-R-sulfoxide diffusion extracellular to periplasm
   L-methionine-R-sulfoxide [extracellular space] <=> L-methionine-R-sulfoxide [periplasm]

272. L-methionine R-oxide transport via ABC system, periplasmatic
   ATP [cytosol] + H2O [cytosol] + L-methionine-R-sulfoxide [periplasm] => ADP [cytosol] + H+ [cytosol] + L-methionine-R-sulfoxide [cytosol] + phosphate [cytosol]

273. L-Methionine Sulfoxide diffusion extracellular to periplasm
   L-Methionine Sulfoxide [extracellular space] <=> L-Methionine Sulfoxide [periplasm]

274. L-methionine S-oxide transport via ABC system, periplasmatic
   ATP [cytosol] + H2O [cytosol] + L-Methionine Sulfoxide [periplasm] => ADP [cytosol] + H+ [cytosol] + L-Methionine Sulfoxide [cytosol] + phosphate [cytosol]

275. D-Methionine diffusion extracellular to periplasm
   D-Methionine [extracellular space] <=> D-Methionine [periplasm]

276. D-methionine transport via ABC system, periplasmatic
   ATP [cytosol] + H2O [cytosol] + D-Methionine [periplasm] => ADP [cytosol] + H+ [cytosol] + D-Methionine [cytosol] + phosphate [cytosol]

277. L-methionine diffusion extracellular to periplasm
   L-methionine [extracellular space] <=> L-methionine [periplasm]

278. L-methionine transport via ABC system, periplasmatic
   ATP [cytosol] + H2O [cytosol] + L-methionine [periplasm] => ADP [cytosol] + H+ [cytosol] + L-methionine [cytosol] + phosphate [cytosol]

279. magnesium diffusion extracellular to periplasm
   magnesium [extracellular space] <=> magnesium [periplasm]

280. magnesium transport via ABC system, periplasmatic
   ATP [cytosol] + H2O [cytosol] + magnesium [periplasm] => ADP [cytosol] + H+ [cytosol] + magnesium [cytosol] + phosphate [cytosol]

281. magnesium transport in/out via permease (no H+), periplasmatic
   magnesium [cytosol] <=> magnesium [periplasm]

282. Mn2+ diffusion extracellular to periplasm
   Mn2+ [extracellular space] <=> Mn2+ [periplasm]

283. manganese transport via ABC system, periplasmatic
   ATP [cytosol] + H2O [cytosol] + Mn2+ [periplasm] => ADP [cytosol] + H+ [cytosol] + Mn2+ [cytosol] + phosphate [cytosol]

284. manganese transport in via proton symport, periplasmatic
   H+ [periplasm] + Mn2+ [periplasm] => H+ [cytosol] + Mn2+ [cytosol]

285. D-Mannitol diffusion extracellular to periplasm
   D-Mannitol [extracellular space] <=> D-Mannitol [periplasm]

286. mannitol transport via PEP:Pyr PTS, periplasmatic
   D-Mannitol [periplasm] + Phosphoenolpyruvate [cytosol] => D-Mannitol 1-phosphate [cytosol] + Pyruvate [cytosol]

287. 3-(n-Morpholino)Propanesulfonic Acid diffusion extracellular to periplasm
   3-(n-Morpholino)Propanesulfonic Acid [extracellular space] <=> 3-(n-Morpholino)Propanesulfonic Acid [periplasm]

288. MOPS transport via ABC system, periplasmatic
   ATP [cytosol] + H2O [cytosol] + 3-(n-Morpholino)Propanesulfonic Acid [periplasm] => ADP [cytosol] + H+ [cytosol] + 3-(n-Morpholino)Propanesulfonic Acid [cytosol] + phosphate [cytosol]

289. Menaquinone 8 diffusion extracellular to periplasm
   Menaquinone 8 [extracellular space] <=> Menaquinone 8 [periplasm]

290. methanesulfonate diffusion extracellular to periplasm
   methanesulfonate [extracellular space] <=> methanesulfonate [periplasm]

291. methanesulfonate transport via ABC system (periplasm), periplasmatic
   ATP [cytosol] + H2O [cytosol] + methanesulfonate [periplasm] => ADP [cytosol] + H+ [cytosol] + methanesulfonate [cytosol] + phosphate [cytosol]

292. Sodium diffusion extracellular to periplasm
   Sodium [extracellular space] <=> Sodium [periplasm]

293. Sodium Proton Antiporter (H:Na Is 1:1), periplasmatic
   H+ [periplasm] + Sodium [cytosol] <=> H+ [cytosol] + Sodium [periplasm]

294. Transport of Ammonium ion, periplasmatic
   Ammonium [periplasm] <=> Ammonium [cytosol]

295. Ammonium diffusion extracellular to periplasm
   Ammonium [extracellular space] <=> Ammonium [periplasm]

296. nickel diffusion extracellular to periplasm
   nickel [extracellular space] <=> nickel [periplasm]

297. nickel transport via ABC system, periplasmatic
   ATP [cytosol] + H2O [cytosol] + nickel [periplasm] => ADP [cytosol] + H+ [cytosol] + nickel [cytosol] + phosphate [cytosol]

298. NMN diffusion extracellular to periplasm
   NMN [extracellular space] <=> NMN [periplasm]

299. NMN permease, periplasmatic
   NMN [periplasm] => NMN [cytosol]

300. Nitrite diffusion extracellular to periplasm
   Nitrite [extracellular space] <=> Nitrite [periplasm]

301. nitrite transport in via proton symport, reversible, periplasmatic
   H+ [periplasm] + Nitrite [periplasm] <=> H+ [cytosol] + Nitrite [cytosol]

302. Nitrate diffusion extracellular to periplasm
   Nitrate [extracellular space] <=> Nitrate [periplasm]

303. nitrate transport in via proton symport, periplasmatic
   H+ [periplasm] + Nitrate [periplasm] => H+ [cytosol] + Nitrate [cytosol]

304. O2 transport in via diffusion, periplasmatic
   O2 [periplasm] => O2 [cytosol]

305. O2 diffusion extracellular to periplasm
   O2 [extracellular space] <=> O2 [periplasm]

306. octadecanoate (n-C18:0) diffusion extracellular to periplasm
   octadecanoate (n-C18:0) [extracellular space] <=> octadecanoate (n-C18:0) [periplasm]

307. Octadecanoate transport via proton symport, periplasmatic
   H+ [periplasm] + octadecanoate (n-C18:0) [periplasm] => H+ [cytosol] + octadecanoate (n-C18:0) [cytosol]

308. Oxalate secretion by diffusion, periplasmatic
   oxalate(2-) [cytosol] => oxalate(2-) [periplasm]

309. oxalate(2-) diffusion extracellular to periplasm
   oxalate(2-) [extracellular space] <=> oxalate(2-) [periplasm]

310. Lead diffusion extracellular to periplasm
   Lead [extracellular space] <=> Lead [periplasm]

311. Lead (Pb+2) ABC transporter, periplasmatic
   ATP [cytosol] + H2O [cytosol] + Lead [cytosol] => ADP [cytosol] + H+ [cytosol] + Lead [periplasm] + phosphate [cytosol]

312. Protoheme diffusion extracellular to periplasm
   Protoheme [extracellular space] <=> Protoheme [periplasm]

313. Heme transport via ABC system, periplasmatic
   ATP [cytosol] + H2O [cytosol] + Protoheme [periplasm] => ADP [cytosol] + H+ [cytosol] + Protoheme [cytosol] + phosphate [cytosol]

314. L-phenylalanine diffusion extracellular to periplasm
   L-phenylalanine [extracellular space] <=> L-phenylalanine [periplasm]

315. L-phenylalanine reversible transport via proton symport, periplasmatic
   H+ [periplasm] + L-phenylalanine [periplasm] <=> H+ [cytosol] + L-phenylalanine [cytosol]

316. phosphate transport via ABC system, periplasmatic
   ATP [cytosol] + H2O [cytosol] + phosphate [periplasm] => ADP [cytosol] + H+ [cytosol] + 2 phosphate [cytosol]

317. PIt6b irreversible, periplasmatic
   H+ [periplasm] + phosphate [periplasm] => H+ [cytosol] + phosphate [cytosol]

318. PIt7ir, periplasmatic
   3 Sodium [periplasm] + phosphate [periplasm] => 3 Sodium [cytosol] + phosphate [cytosol]

319. hydrogenphosphate diffusion extracellular to periplasm
   phosphate [extracellular space] <=> phosphate [periplasm]

320. (R)-Pantothenate diffusion extracellular to periplasm
   (R)-Pantothenate [extracellular space] <=> (R)-Pantothenate [periplasm]

321. Pantothenate sodium symporter, periplasmatic
   Sodium [periplasm] + (R)-Pantothenate [periplasm] => Sodium [cytosol] + (R)-Pantothenate [cytosol]

322. Diphosphate export via proton symport, periplasmatic
   H+ [cytosol] + Diphosphate [cytosol] => H+ [periplasm] + Diphosphate [periplasm]

323. Diphosphate diffusion extracellular to periplasm
   Diphosphate [extracellular space] <=> Diphosphate [periplasm]

324. Phenylpropanoate diffusion extracellular to periplasm
   Phenylpropanoate [extracellular space] <=> Phenylpropanoate [periplasm]

325. 3-phenylpropionate transport via proton symport, reversible, periplasmatic
   H+ [periplasm] + Phenylpropanoate [periplasm] <=> H+ [cytosol] + Phenylpropanoate [cytosol]

326. L-proline diffusion extracellular to periplasm
   L-proline [extracellular space] <=> L-proline [periplasm]

327. Transport of Proline via Pat4, periplasmatic
   L-proline [periplasm] <=> L-proline [cytosol]

328. L-proline transport via ABC system, periplasmatic
   ATP [cytosol] + H2O [cytosol] + L-proline [periplasm] => ADP [cytosol] + H+ [cytosol] + phosphate [cytosol] + L-proline [cytosol]

329. L proline transport in via proton symport, periplasmatic
   H+ [periplasm] + L-proline [periplasm] => H+ [cytosol] + L-proline [cytosol]

330. Na+/Proline-L Symporter, periplasmatic
   Sodium [periplasm] + L-proline [periplasm] => Sodium [cytosol] + L-proline [cytosol]

331. Ubiquinone-8 diffusion extracellular to periplasm
   Ubiquinone-8 [extracellular space] <=> Ubiquinone-8 [periplasm]

332. Raffinose diffusion extracellular to periplasm
   Raffinose [extracellular space] <=> Raffinose [periplasm]

333. raffinose transport via ABC system (import), periplasmatic
   ATP [cytosol] + H2O [cytosol] + Raffinose [periplasm] => ADP [cytosol] + H+ [cytosol] + phosphate [cytosol] + Raffinose [cytosol]

334. D-ribose diffusion extracellular to periplasm
   D-ribose [extracellular space] <=> D-ribose [periplasm]

335. D-ribose transport via ABC system, periplasmatic, EC 3.6.3.17
   ATP [cytosol] + H2O [cytosol] + D-ribose [periplasm] => ADP [cytosol] + H+ [cytosol] + phosphate [cytosol] + D-ribose [cytosol]

336. D-ribose transport out via ABC system, periplasmatic
   ATP [cytosol] + H2O [cytosol] + D-ribose [cytosol] => ADP [cytosol] + H+ [cytosol] + phosphate [cytosol] + D-ribose [periplasm]

337. L-Rhamnose diffusion extracellular to periplasm
   L-Rhamnose [extracellular space] <=> L-Rhamnose [periplasm]

338. L-rhamnose transport via proton symport, periplasmatic
   H+ [periplasm] + L-Rhamnose [periplasm] <=> H+ [cytosol] + L-Rhamnose [cytosol]

339. Salicin diffusion extracellular to periplasm
   Salicin [extracellular space] <=> Salicin [periplasm]

340. salicin transport via PEP:Pyr PTS, periplasmatic
   Phosphoenolpyruvate [cytosol] + Salicin [periplasm] => Pyruvate [cytosol] + Salicin 6-phosphate [cytosol]

341. D-glucitol diffusion extracellular to periplasm
   D-glucitol [extracellular space] <=> D-glucitol [periplasm]

342. D sorbitol transport via PEPPyr PTS, periplasmatic
   Phosphoenolpyruvate [cytosol] + D-glucitol [periplasm] => Pyruvate [cytosol] + D-Sorbitol 6-phosphate [cytosol]

343. D-serine diffusion extracellular to periplasm
   D-serine [extracellular space] <=> D-serine [periplasm]

344. d_Serine transport via proton symport, periplasmatic
   H+ [periplasm] + D-serine [periplasm] <=> H+ [cytosol] + D-serine [cytosol]

345. L-serine diffusion extracellular to periplasm
   L-serine [extracellular space] <=> L-serine [periplasm]

346. L-serine reversible transport via proton symport, periplasmatic
   H+ [periplasm] + L-serine [periplasm] <=> H+ [cytosol] + L-serine [cytosol]

347. Siroheme diffusion extracellular to periplasm
   Siroheme [extracellular space] <=> Siroheme [periplasm]

348. Siroheme transport via ABC system, periplasmatic
   ATP [cytosol] + H2O [cytosol] + Siroheme [periplasm] => ADP [cytosol] + H+ [cytosol] + phosphate [cytosol] + Siroheme [cytosol]

349. sulfate diffusion extracellular to periplasm
   sulfate [extracellular space] <=> sulfate [periplasm]

350. sulfate transport in via proton symport, periplasmatic
   H+ [periplasm] + sulfate [periplasm] <=> H+ [cytosol] + sulfate [cytosol]

351. sulfate transport via ABC system, periplasmatic, EC 3.6.3.25
   ATP [cytosol] + H2O [cytosol] + sulfate [periplasm] => ADP [cytosol] + H+ [cytosol] + phosphate [cytosol] + sulfate [cytosol]

352. Spermidine diffusion extracellular to periplasm
   Spermidine [extracellular space] <=> Spermidine [periplasm]

353. spermidine transport via ABC system, periplasmatic, EC 3.6.3.31
   ATP [cytosol] + H2O [cytosol] + Spermidine [periplasm] => ADP [cytosol] + H+ [cytosol] + phosphate [cytosol] + Spermidine [cytosol]

354. Stachyose diffusion extracellular to periplasm
   Stachyose [extracellular space] <=> Stachyose [periplasm]

355. stachyose transport via ABC system (import), periplasmatic
   ATP [cytosol] + H2O [cytosol] + Stachyose [periplasm] => ADP [cytosol] + H+ [cytosol] + phosphate [cytosol] + Stachyose [cytosol]

356. Sucrose diffusion extracellular to periplasm
   Sucrose [extracellular space] <=> Sucrose [periplasm]

357. sucrose transport via PEP:Pyr PTS, periplasmatic
   Phosphoenolpyruvate [cytosol] + Sucrose [periplasm] => Pyruvate [cytosol] + Sucrose 6-phosphate [cytosol]

358. sulfoacetate diffusion extracellular to periplasm
   sulfoacetate [extracellular space] <=> sulfoacetate [periplasm]

359. sulfoacetate transport via ABC system, periplasmatic
   ATP [cytosol] + H2O [cytosol] + sulfoacetate [periplasm] => ADP [cytosol] + H+ [cytosol] + phosphate [cytosol] + sulfoacetate [cytosol]

360. Taurine diffusion extracellular to periplasm
   Taurine [extracellular space] <=> Taurine [periplasm]

361. taurine transport via ABC system, periplasmatic, EC 3.6.3.36
   ATP [cytosol] + H2O [cytosol] + Taurine [periplasm] => ADP [cytosol] + H+ [cytosol] + phosphate [cytosol] + Taurine [cytosol]

362. Thiamin diffusion extracellular to periplasm
   Thiamin [extracellular space] <=> Thiamin [periplasm]

363. thiamine transport via ABC system, periplasmatic
   ATP [cytosol] + H2O [cytosol] + Thiamin [periplasm] => ADP [cytosol] + H+ [cytosol] + phosphate [cytosol] + Thiamin [cytosol]

364. Thiamine Transport in via Proton Antiport, periplasmatic
   H+ [cytosol] + Thiamin [periplasm] <=> H+ [periplasm] + Thiamin [cytosol]

365. L-threonine diffusion extracellular to periplasm
   L-threonine [extracellular space] <=> L-threonine [periplasm]

366. L-threonine reversible transport via proton symport, periplasmatic
   H+ [periplasm] + L-threonine [periplasm] <=> H+ [cytosol] + L-threonine [cytosol]

367. Thymidine diffusion extracellular to periplasm
   Thymidine [extracellular space] <=> Thymidine [periplasm]

368. Thymidine Transport in via Proton Symport Reversible, periplasmatic
   H+ [periplasm] + Thymidine [periplasm] <=> H+ [cytosol] + Thymidine [cytosol]

369. Trehalose diffusion extracellular to periplasm
   Trehalose [extracellular space] <=> Trehalose [periplasm]

370. trehalose transport via PEP:Pyr PTS, periplasmatic, EC 2.7.1.69
   Phosphoenolpyruvate [cytosol] + Trehalose [periplasm] => Pyruvate [cytosol] + alpha,alpha-Trehalose 6-phosphate [cytosol]

371. L-tryptophan diffusion extracellular to periplasm
   L-tryptophan [extracellular space] <=> L-tryptophan [periplasm]

372. L-tryptophan reversible transport via proton symport, periplasmatic
   H+ [periplasm] + L-tryptophan [periplasm] <=> H+ [cytosol] + L-tryptophan [cytosol]

373. thiosulfate(2-) diffusion extracellular to periplasm
   thiosulfate(2-) [extracellular space] <=> thiosulfate(2-) [periplasm]

374. thiosulfate transport via ABC system, periplasmatic, EC 3.6.3.25
   ATP [cytosol] + H2O [cytosol] + thiosulfate(2-) [periplasm] => ADP [cytosol] + H+ [cytosol] + phosphate [cytosol] + thiosulfate(2-) [cytosol]

375. tetradecanoate (n-C14:0) diffusion extracellular to periplasm
   tetradecanoate (n-C14:0) [extracellular space] <=> tetradecanoate (n-C14:0) [periplasm]

376. Tetradecanoate transport via proton symport, periplasmatic
   H+ [periplasm] + tetradecanoate (n-C14:0) [periplasm] => H+ [cytosol] + tetradecanoate (n-C14:0) [cytosol]

377. L-tyrosine diffusion extracellular to periplasm
   L-tyrosine [extracellular space] <=> L-tyrosine [periplasm]

378. L-tyrosine reversible transport via proton symport, periplasmatic
   H+ [periplasm] + L-tyrosine [periplasm] <=> H+ [cytosol] + L-tyrosine [cytosol]

379. uracil diffusion extracellular to periplasm
   uracil [extracellular space] <=> uracil [periplasm]

380. uracil transport in via proton symport, periplasmatic
   H+ [periplasm] + uracil [periplasm] => H+ [cytosol] + uracil [cytosol]

381. Uridine diffusion extracellular to periplasm
   Uridine [extracellular space] <=> Uridine [periplasm]

382. Uridine Transport in via Proton Symport Reversible, periplasmatic
   H+ [periplasm] + Uridine [periplasm] <=> H+ [cytosol] + Uridine [cytosol]

383. L-valine diffusion extracellular to periplasm
   L-valine [extracellular space] <=> L-valine [periplasm]

384. L-valine transport via ABC system, periplasmatic
   ATP [cytosol] + H2O [cytosol] + L-valine [periplasm] => ADP [cytosol] + H+ [cytosol] + phosphate [cytosol] + L-valine [cytosol]

385. L-valine reversible transport via proton symport, periplasmatic
   H+ [periplasm] + L-valine [periplasm] <=> H+ [cytosol] + L-valine [cytosol]

386. Xanthine diffusion extracellular to periplasm
   Xanthine [extracellular space] <=> Xanthine [periplasm]

387. xanthine transport in via proton symport, periplasmatic
   H+ [periplasm] + Xanthine [periplasm] => H+ [cytosol] + Xanthine [cytosol]

388. aldehydo-D-xylose diffusion extracellular to periplasm
   aldehydo-D-xylose [extracellular space] <=> aldehydo-D-xylose [periplasm]

389. D-xylose transport via ABC system, periplasmatic
   ATP [cytosol] + H2O [cytosol] + aldehydo-D-xylose [periplasm] => ADP [cytosol] + H+ [cytosol] + phosphate [cytosol] + aldehydo-D-xylose [cytosol]

390. D-Xylose Reversible Transport, periplasmatic
   aldehydo-D-xylose [periplasm] <=> aldehydo-D-xylose [cytosol]

391. Zinc diffusion extracellular to periplasm
   Zinc [extracellular space] <=> Zinc [periplasm]

392. zinc transport via ABC system, periplasmatic, EC 3.6.3.5
   ATP [cytosol] + H2O [cytosol] + Zinc [periplasm] => ADP [cytosol] + H+ [cytosol] + phosphate [cytosol] + Zinc [cytosol]

Subsystem: Transport, periplasmatic